Organism: Roseovarius gaetbuli. Proteins placed by automatic annotation (unreviewed entries).

Sub-pathway: 2-hydroxy-3-oxobutyl phosphate from D-ribulose 5-phosphate
Step 1 of 1: 3,4-dihydroxy-2-butanone-4-phosphate synthase (EC 4.1.99.12). Genes: ribBA (ROG8370_01442, A0A1X6YYS8)
  D-ribulose 5-phosphate = (2S)-2-hydroxy-3-oxobutyl phosphate + formate + H(+) [RHEA:18457]

Sub-pathway: 5-amino-6-(D-ribitylamino)uracil from GTP
Step 1 of 4: GTP cyclohydrolase II (EC 3.5.4.25). Genes: ribA (ROG8370_03292, A0A1X7A600)
  GTP + 4 H2O = 2,5-diamino-6-hydroxy-4-(5-phosphoribosylamino)-pyrimidine + formate + 2 phosphate + 3 H(+) [RHEA:23704]
Step 2 of 4: diaminohydroxyphosphoribosylaminopyrimidine deaminase (EC 3.5.4.26); 5-amino-6-(5-phosphoribosylamino)uracil reductase (EC 1.1.1.193). Genes: ribD (ROG8370_01711, A0A1X6Z5F1)
  2,5-diamino-6-hydroxy-4-(5-phosphoribosylamino)-pyrimidine + H2O + H(+) = 5-amino-6-(5-phospho-D-ribosylamino)uracil + NH4(+) [RHEA:21868]
  5-amino-6-(5-phospho-D-ribitylamino)uracil + NADP(+) = 5-amino-6-(5-phospho-D-ribosylamino)uracil + NADPH + H(+) [RHEA:17845]

Sub-pathway: riboflavin from 2-hydroxy-3-oxobutyl phosphate and 5-amino-6-(D-ribitylamino)uracil
Step 1 of 2: 6,7-dimethyl-8-ribityllumazine synthase (EC 2.5.1.78). Genes: ribH1 (ROG8370_01443, A0A1X6YYS6)
  (2S)-2-hydroxy-3-oxobutyl phosphate + 5-amino-6-(D-ribitylamino)uracil = 6,7-dimethyl-8-(1-D-ribityl)lumazine + phosphate + 2 H2O + H(+) [RHEA:26152]

Pathway: riboflavin biosynthesis (cofactor biosynthesis) in Roseovarius gaetbuli.
